# Hoylesella buccalis ATCC 35310

Carbohydrate-active enzymes of this genome, by CAZy family (locus or protein name [GenBank protein]).
Taxonomy ID: 679190
Lineage: cellular organisms; Bacteria; Pseudomonadati; FCB group; Bacteroidota/Chlorobiota group; Bacteroidota; Bacteroidia; Bacteroidales; Prevotellaceae; Hoylesella; Hoylesella buccalis
Glycoside Hydrolases (GH) in 79 proteins; GlycosylTransferases (GT) in 47 proteins; Carbohydrate Esterases (CE) in 3 proteins; Carbohydrate-Binding Modules (CBM) in 7 proteins

GH2
  NQ518_08935 [UWP48674.1]
  NQ518_09865 [UWP48835.1]
  NQ518_11695 [UWP49162.1]
GH3
  NQ518_12485 [UWP50879.1]
  NQ518_07770 (BglX) [UWP48456.1]
  NQ518_13035 [UWP49405.1]
  NQ518_11140 [UWP49061.1]
GH10
  NQ518_13090 [UWP49414.1]
GH13
  NQ518_00460 [UWP49576.1]
  NQ518_11600 [UWP49145.1]
  NQ518_02680 [UWP49980.1]
  NQ518_11475 [UWP49122.1]
  NQ518_11650 [UWP49154.1]
  NQ518_11605 (PulA) [UWP50876.1]
GH15
  NQ518_11830 [UWP49187.1]
GH16
  NQ518_07255 [UWP48369.1]
GH18
  NQ518_11535 [UWP49134.1]
  NQ518_13355 [UWP49462.1]
GH20
  NQ518_00080 [UWP49507.1]
  NQ518_05105 [UWP50421.1]
  NQ518_03435 (fragment) [UWP50115.1]
GH23
  NQ518_06395 [UWP50654.1]
GH23+CBM50
  NQ518_12625 [UWP49331.1]
GH24
  NQ518_07925 [UWP48486.1]
  NQ518_05900 [UWP50565.1]
  NQ518_00815 [UWP49644.1]
  NQ518_10165 [UWP48883.1]
  NQ518_08730 [UWP48634.1]
GH25
  NQ518_09350 [UWP48743.1]
  NQ518_04815 [UWP50363.1]
  NQ518_02000 [UWP49859.1]
  NQ518_03655 [UWP50155.1]
GH27
  NQ518_09360 [UWP48745.1]
GH29
  NQ518_06735 [UWP50823.1]
  NQ518_09590 [UWP48786.1]
GH30
  NQ518_03045 [UWP50041.1]
GH32
  NQ518_07305 [UWP48379.1]
  NQ518_07300 [UWP48378.1]
GH33
  NQ518_07085 [UWP48339.1]
  NQ518_07105 [UWP48343.1]
  NQ518_05310 [UWP50461.1]
GH43
  NQ518_13265 [UWP49445.1]
  NQ518_13275 (fragment) [UWP49447.1]
  NQ518_13270 [UWP49446.1]
  NQ518_13280 (fragment) [UWP49448.1]
GH43+GH43
  NQ518_09625 [UWP50848.1]
GH57
  NQ518_03900 [UWP50203.1]
GH63
  NQ518_07795 [UWP48460.1]
GH73+CBM50
  NQ518_03670 [UWP50158.1]
GH76
  NQ518_03405 [UWP50109.1]
GH76+CBM6
  NQ518_11255 [UWP49082.1]
GH84
  NQ518_10565 [UWP48959.1]
GH85
  NQ518_11945 [UWP49205.1]
GH89
  NQ518_03250 [UWP50079.1]
  NQ518_03245 [UWP50786.1]
GH92
  NQ518_13455 [UWP49479.1]
  NQ518_00260 [UWP49536.1]
  NQ518_09630 [UWP48792.1]
  NQ518_01385 [UWP49751.1]
  NQ518_00270 [UWP49538.1]
  NQ518_07625 [UWP48428.1]
GH95
  NQ518_12605 [UWP49327.1]
GH97
  NQ518_07250 [UWP48368.1]
  NQ518_11610 [UWP49146.1]
GH109
  NQ518_13075 [UWP49412.1]
  NQ518_11425 [UWP50873.1]
GH116+CBM38
  NQ518_09905 [UWP48843.1]
GH125
  NQ518_13445 [UWP49477.1]
GH130
  NQ518_13110 [UWP49417.1]
GH133
  NQ518_03910 [UWP50205.1]
GH171
  NQ518_04655 [UWP50801.1]
  NQ518_04625 [UWP50331.1]
GH172
  NQ518_12575 [UWP49321.1]
  NQ518_09920 [UWP50851.1]
  NQ518_09940 [UWP48848.1]
GH182
  NQ518_09620 [UWP48791.1]
GH183
  NQ518_09900 [UWP48842.1]
GT1
  NQ518_03025 [UWP50038.1]
GT2
  NQ518_11110 [UWP49055.1]
  NQ518_04645 [UWP50333.1]
  NQ518_13450 [UWP49478.1]
  NQ518_09150 [UWP48707.1]
  NQ518_01255 [UWP49729.1]
  NQ518_13200 [UWP49432.1]
  NQ518_12820 [UWP49368.1]
  NQ518_00405 [UWP49565.1]
  NQ518_02760 [UWP49992.1]
  NQ518_11100 [UWP49053.1]
  NQ518_06070 [UWP50812.1]
  NQ518_00430 [UWP49570.1]
  NQ518_11480 [UWP49123.1]
  NQ518_13385 [UWP49468.1]
  NQ518_00380 [UWP49560.1]
  NQ518_03795 [UWP50182.1]
  NQ518_06280 [UWP50632.1]
  NQ518_00355 (fragment) [UWP49555.1]
  NQ518_03750 [UWP50173.1]
  NQ518_13205 [UWP49433.1]
  NQ518_11125 [UWP49058.1]
GT3
  NQ518_04185 [UWP50253.1]
GT4
  NQ518_03905 [UWP50204.1]
  NQ518_11485 [UWP49124.1]
  NQ518_00440 [UWP49572.1]
  NQ518_00415 [UWP49567.1]
  NQ518_11095 [UWP49052.1]
  NQ518_00390 [UWP49562.1]
GT5
  NQ518_03995 (fragment) [UWP50220.1]
GT8
  NQ518_00370 [UWP49558.1]
GT19
  NQ518_12650 (LpxB) [UWP49336.1]
GT20
  NQ518_11825 [UWP49186.1]
GT23
  NQ518_13215 [UWP49435.1]
GT28
  NQ518_07680 (MurG) [UWP48439.1]
GT30
  NQ518_11295 [UWP49089.1]
GT35
  NQ518_04180 (GlgP) [UWP50252.1]
GT51
  NQ518_02795 [UWP49998.1]
  NQ518_03370 (MtgA) [UWP50102.1]
  NQ518_03525 [UWP50132.1]
GT111
  NQ518_00375 [UWP49559.1]
GT119
  NQ518_07675 [UWP48438.1]
  NQ518_06895 (RodA) [UWP50739.1]
GT122
  NQ518_13225 [UWP49437.1]
  NQ518_00385 [UWP49561.1]
GTnc
  NQ518_03330 [UWP50095.1]
  NQ518_10430 [UWP48933.1]
CE4
  NQ518_05505 [UWP50496.1]
CE11
  NQ518_03510 [UWP50129.1]
CE20
  NQ518_00065 [UWP49505.1]
CBM32+GH2
  NQ518_11300 [UWP49090.1]
CBM50
  NQ518_11470 [UWP49121.1]
CBMnc+GH77
  NQ518_11615 [UWP49147.1]